Organism: Medicago truncatula
Source: MtruncatulaCyc table of 20230103 (computationally predicted pathway/genome database)

Steps:
1. 2'-deoxyadenosine + ATP => H+ + dAMP + ADP (EC 2.7.1.74, 2.7.1.76, 2.7.1.145)
   enzyme: 2'-deoxyadenosine kinase, encoded by MtrunA17_Chr3g0077331
2. ATP + dAMP => ADP + dADP (EC 2.7.4.13, 2.7.4.11)
   no enzyme is linked to this step in the database
3. ATP + dADP => ADP + dATP (EC 2.7.4.6)
   enzyme: nucleoside-diphosphate kinase, encoded by MtrunA17_Chr8g0388131, MtrunA17_Chr8g0344421, MtrunA17_Chr8g0335791, MtrunA17_Chr4g0057901
4. 2'-deoxyguanosine + ATP => H+ + dGMP + ADP (EC 2.7.1.74, 2.7.1.113, 2.7.1.145)
   enzyme: 2'-deoxyguanosine kinase, encoded by MtrunA17_Chr3g0077331
5. ATP + dGMP <=> ADP + dGDP (EC 2.7.4.13, 2.7.4.12)
   no enzyme is linked to this step in the database
6. ATP + dGDP => ADP + dGTP (EC 2.7.4.6)
   enzyme: nucleoside-diphosphate kinase, encoded by MtrunA17_Chr8g0388131, MtrunA17_Chr8g0344421, MtrunA17_Chr8g0335791, MtrunA17_Chr4g0057901

Genes (5): MtrunA17_Chr3g0077331, MtrunA17_Chr8g0388131, MtrunA17_Chr8g0344421, MtrunA17_Chr8g0335791, MtrunA17_Chr4g0057901

Pathway name: purine deoxyribonucleosides salvage

Identifier: PWY-7224
Pathway class: Metabolic Clusters; Purine Nucleotide Salvage
Evidence in the reference record: experimental

Summary (from the reference record of this pathway):
General Background Deoxyribonucleotides are synthesised de novo at the diphosphate level through reduction of the 2’-hydroxyl group of the corresponding ribonucleotides (see adenosine deoxyribonucleotides de novo biosynthesis II and guanosine deoxyribonucleotides de novo biosynthesis II). This reduction is mediated by the key enzyme ribonucleoside-diphosphate reductase. The de novo synthesis of ribonucleotides is very expensive, and organisms have adapted to salvage potential precursors from their environment. Since nucleotides can not be imported into the cell due to the negative charge of the phosphate groups, salvage is limited to free bases and nucleosides. Salvage is very important for many types of organisms and cells. It has been shown that in quiescent or terminally differentiated mammalian cells, resting in the G0 phase, ribonucleotide reductase is not produced due to a block during transcription and the cells rely on salvage for deoxyribonucleotides for DNA repair [PMID 3044582, 1696835]. Similarly, the salvage pathway is the sole provider of deoxyribonucleotides to be used in DNA repair or mitochondrial DNA replication in G1 cells. The deoxyribonucleosides enter through the cell membrane by facilitated diffusion via a low affinity, high capacity, non-concentrative nucleoside carrier protein with a wide specificity, possessed by almost all animal cells [PMID 3048401]. The next step in the salvage pathway is the phosphorylation of the nucleosides to monophosphates. Once phosphorylation occurs, the nucleotides are trapped intracellularly due to their negative charge. About This Pathway The salvage of purine deoxynucleosides to deoxynucleotides is common, but not universal. For example, the yeast Saccharomyces cerevisiae does not have the enzymes that phosphorylate purine deoxynucleosides to deoxynucleoside monophopsphates, and thus is not able to utilize this salvage pathway. Mammalian cells contain four principal nucleoside kinase salvage enzymes, namely deoxycytidine kinase (DCK, EC 2.7.1.74), thymidine kinases 1 and 2 (TK1 and TK2, EC 2.7.1.21), and deoxyguanosine kinase (DGUOK, EC 2.7.1.113). In addition, adenosine kinase (ADK, EC 2.7.1.20) should also be considered a deoxyribonucleoside salvage enzyme, because it is can phosphorylate 2'-deoxyadenosine, although with much lower efficiency that the other enzymes [PMID 7494863]. The phosphorylation of purine deoxyribonucleosides in mammalian cells is mediated predominantly by two of these enzymes, the cytosolic deoxycytidine kinase (DCK) and the mitochondrial deoxyguanosine kinase (DGUOK). The mitochondrial deoxyguanosine kinase is responsible for phosphorylation of purine deoxyribonucleosides in the mitochondrial matrix. It phosphorylate 2'-deoxyguanosine and 2'-deoxyinosine with high affinity (Km < 25 μM) and 2'-deoxyadenosine with lower affinity (Km > 60 μM) [PMID 6295492]. Despite of its name, deoxycytidine kinase catalyzes the phosphorylation of not only 2'-deoxycytidine but also 2'-deoxyadenosine and 2'-deoxyguanosine [PMID 3030413, 7494863]. The enzyme can utilize either ATP or UTP as phosphoryl donors, and based on comparison of in vitro kinetic data of cytarabine phosphorylation by both compounds it has been suggested that UTP is the in vivo relevant donor [PMID 2021937, 1406603]. While there do not appear to exist dedicated enzymes that catalyze the phosphorylation of deoxyribonucleoside 5'-monophosphates to the diphosphate form, the enzymes that catalyze the phosphorylation of ribonucleoside monophosphates, namely adenylate kinase (EC 2.7.4.3) and guanylate kinase (EC 2.7.4.8), appear to also catalyze the reaction with the deoxynucleotides in all species studied so far [PMID 11008000]. Once the diphosphate forms are generated, they are phosphorylated to the triphosphate forms by the broad-substrate range nucleoside-diphosphate kinase (EC 2.7.4.6) [PMID 1659321, 12009894].
